Exchange and demand reactions in Wolbachia pipientis wPpe
Subsystem of EMBL GEMs Wolbachia pipientis wPpe, a genome-scale metabolic model of Wolbachia pipientis wPpe. It holds 82 reactions.

Boundary reactions, extracellular space, both ways: H2O; H+; L-Leucine; 4-Aminobenzoate; 4-Hydroxybenzoate; L-Alanine; 4-Hydroxy-L-threonine; Chloride; 4-Aminobutanoate; Acetaldehyde; Phosphate; Riboflavin; Ammonium; Adenine; L-Asparagine; D-Alanine; Glycine; L-Threonine; L-Arginine; Cys-Gly; D Arabinose; Fe3+; L-Lysine; L-Aspartate; L-Phenylalanine; Potassium; L-Proline; Benzoate; Calcium; Chorismate; Magnesium; Mn2+; Co2+; Zinc; Succinate; CO2; Coenzyme A; Cu2+; O2; L-Glutamate; Cytidine; D-Serine; Fe2+; Enterochelin; Fe-enterobactin; Folate; Fumarate; D-Glucose 1-phosphate; Sn-Glycero-3-phosphoethanolamine; D-Galactose; Beta D-Galactose; Glycolate; GMP; Guanine; Hydrogen sulfide; L-Histidine; 4-Hydroxyphenylacetate; L-Isoleucine; D-Mannose 1-phosphate; D-Mannose 6-phosphate; L-Methionine; Undecaprenyl-diphospho-N-acetylmuramoyl-(N-acetylglucosamine)-L-ala-D-glu-meso-2,6-diaminopimeloyl-D-ala-D-ala; NMN; Nitrite; Nitrate; Phthiocerol dimycocerosate A (Mtb); Pyridoxine; Sulfate; L-Tryptophan; L-Tyrosine; L-Valine; Ribitol; D-Ribose; Salmochelin-S4-Fe-III; Salmochelin-S4; Sulfur; Thiamin; Xanthine.
Boundary reactions, cytosol, leaves the system: 2-Octaprenyl-6-hydroxyphenol; 5'-deoxyribose; Heme O; Lipoate (protein bound).